Target: Tmem68
Organism: Mus musculus (translated from human by orthology)
Identifier: Q9D850
Protein name: DGAT1/2-independent enzyme synthesizing storage lipids

Regulation collected from pathway and interaction resources:
1. E2f4 (Transcription factor E2F4) regulates transcription of Tmem68 [HTRIdb; PMID 17531812]
2. Foxp3 (Forkhead box protein P3) regulates transcription of Tmem68 [HTRIdb; PMID 20554955]